106648.100 (emmamglass/ProbioticsAndWomensHealth): Citrate cycle (TCA cycle)
Organism: Acinetobacter bereziniae
12 reactions and 19 genes.
The model file names no subsystems; reactions are grouped by the subsystem or pathway that their identifiers have in BiGG, VMH, KEGG or MetaCyc, so a group may be only a fragment of its pathway.
The model names genes by KEGG entries, such as caba:SBC2_75270. These are probably homologs, not this organism's own genes.

1. Complex_II (rxn30643_c), EC 1.3.5.1
   Succinate + Q <-> Fumarate + QH2  (cytosol)
   Genes: caba:SBC2_75270 or aber:BSR55_15500 or adv:DJ533_06710 or adv:DJ533_06700 or aber:BSR55_15490

2. Fumarate Hydratase (rxn33856_c), EC 4.2.1.2
   L-Malate <-> H2O + Fumarate  (cytosol)
   Genes: aber:BSR55_17690 or aber:BSR55_10335

3. Succinate Thiokinase (rxn28991_c), EC 6.2.1.5
   ATP + CoA + Succinate <-> ADP + Phosphate + Succinyl-CoA  (cytosol)
   Genes: aber:BSR55_15465 or aber:BSR55_15460

4. 2-oxoacid dehydrogenase family protein (rxn31235_c), EC 2.3.1.61
   Succinyl-CoA + Dihydrolipoamide-E <-> S-Succinyldihydrolipoamide-E + CoA  (cytosol)
   Genes: aber:BSR55_15475

5. 2-oxoglutarate dehydrogenase E1 component, putative / oxoglutarate decarboxylase, putative / alpha-ketoglutaric dehydrogenase, putative (rxn31243_c), EC 1.2.4.2
   Enzyme N6-(lipoyl)lysine + 3-Carboxy-1-hydroxypropyl-ThPP <-> S-Succinyldihydrolipoamide-E + TPP  (cytosol)
   Genes: aber:BSR55_15480

6. 2-Oxoglutarate Dehydrogenase E1 Component, Putative / Oxoglutarate Decarboxylase, Putative / Alpha-Ketoglutaric Dehydrogenase, Putative (rxn31217_c), EC 1.2.4.2
   TPP + 2-Oxoglutarate + H+ -> 3-Carboxy-1-hydroxypropyl-ThPP + CO2  (cytosol)
   Genes: aber:BSR55_15480

7. Malate Dehydrogenase (Nad) (rxn34245_c), EC 1.1.1.299, 1.1.1.37
   NAD + L-Malate <-> NADH + Oxaloacetate + H+  (cytosol)
   Genes: aber:BSR55_18490

8. Citrate Synthase (rxn34204_c), EC 2.3.3.1, 2.3.3.16, 2.3.3.3
   H2O + Acetyl-CoA + Oxaloacetate -> CoA + H+ + Citrate  (cytosol)
   Genes: aber:BSR55_15505

9. Aconitate Hydratase (rxn33231_c), EC 4.2.1.3, 4.2.1.4
   Citrate <-> H2O + cis-Aconitate  (cytosol)
   Genes: agu:AS4_19240 or aber:BSR55_03425 or hyf:DTO96_101282 or thac:CSC3H3_16310

10. Aconitate Hydratase, Cytoplasmic, Putative / Citrate Hydro-Lyase/Aconitase, Putative (rxn34304_c), EC 4.2.1.3
   cis-Aconitate + H2O <-> Isocitrate  (cytosol)
   Genes: agu:AS4_19240 or aber:BSR55_03425 or hyf:DTO96_101282 or thac:CSC3H3_16310

11. Isocitrate:Nadp+ Oxidoreductase (rxn32171_c), EC 1.1.1.42
   NADP + Isocitrate <-> NADPH + H+ + Oxalosuccinate  (cytosol)
   Genes: aber:BSR55_14810 or aber:BSR55_14800

12. IDH (ambiguous) (rxn25051_c), EC 1.1.1.42, 4.1.1.-
   Oxalosuccinate + H+ -> CO2 + 2-Oxoglutarate  (cytosol)
   Genes: aber:BSR55_14810 or aber:BSR55_14800